Organism: endosymbiont of Acanthamoeba UWC8, genome GCF_000730245.1 (Alphaproteobacteria); 3 of 13 orthologous groups of one pathway present.

- CoaBC, Phosphopantothenoylcysteine synthetase (COG0452; EC 4.1.1.36;EC 6.3.2.5): I862_RS02020 (WP_038541081.1, 89 aa), I862_RS04540 (WP_038539387.1, 396 aa)
- CoaD, Phosphopantetheine adenylyltransferase (COG0669; EC 2.7.7.3): I862_RS06000 (WP_038540080.1, 165 aa)
- CoaE, Dephospho-CoA kinase (COG0237; EC 2.7.1.24): I862_RS05650 (WP_158499285.1, 214 aa)
Not found in this genome: PanB (COG0413), PanE (COG1893), PanD (COG0853), GadA (COG0076), PanC (COG0414), aPPS (COG1701), CoaA (COG1072), PanK (COG5146), PoK (COG1829), CAB4 (COG1019)

Pathway or system: Pantothenate/CoA biosynthesis.
